Pathway: Citrate cycle (TCA cycle) - Magnolia sinica
KEGG pathway msin00020
Organism: Magnolia sinica (Eukaryotes > Plants > other Core angiosperms > Magnolia family)
Projected from a reference pathway through KEGG orthologs, so not all of it need apply to this organism.
Class: Metabolism > Carbohydrate metabolism

The citrate cycle (TCA cycle, Krebs cycle) is an important aerobic pathway for the final steps of the oxidation of carbohydrates and fatty acids. The cycle starts with acetyl-CoA, the activated form of acetate, derived from glycolysis and pyruvate oxidation for carbohydrates and from beta oxidation of fatty acids. The two-carbon acetyl group in acetyl-CoA is transferred to the four-carbon compound of oxaloacetate to form the six-carbon compound of citrate. In a series of reactions two carbons in citrate are oxidized to CO2 and the reaction pathway supplies NADH for use in the oxidative phosphorylation and other metabolic processes. The pathway also supplies important precursor metabolites including 2-oxoglutarate. At the end of the cycle the remaining four-carbon part is transformed back to oxaloacetate. According to the genome sequence data, many organisms seem to lack genes for the full cycle, but contain genes for specific segments.

## Citrate cycle, first carbon oxidation, oxaloacetate => 2-oxoglutarate (module M00010, complete in this genome)
1) Oxaloacetate + Acetyl-CoA <=> Citrate. Citrate + CoA <=> Acetyl-CoA + H2O + Oxaloacetate (R00351, EC 2.3.3.1). Catalysed by citrate synthase: 131219475, 131222378, 131240932, 131245485.
2) Citrate <=> Isocitrate. Citrate <=> cis-Aconitate + H2O (R01325, EC 4.2.1.3). Catalysed by aconitate hydratase: 131237214, 131226125, 131240291. Then: Isocitrate <=> cis-Aconitate + H2O (R01900, EC 4.2.1.3). Catalysed by aconitate hydratase: 131237214, 131226125, 131240291. Alternatively: Citrate <=> Isocitrate (R01324, EC 4.2.1.3). Catalysed by aconitate hydratase: 131237214, 131226125, 131240291.
3) Isocitrate => 2-Oxoglutarate. Isocitrate + NADP+ <=> Oxalosuccinate + NADPH + H+ (R01899, EC 1.1.1.42). Catalysed by isocitrate dehydrogenase: 131240875, 131240876, 131234448. Then: Oxalosuccinate <=> 2-Oxoglutarate + CO2 (R00268, EC 1.1.1.42). Catalysed by isocitrate dehydrogenase: 131240875, 131240876, 131234448. Alternatively: Isocitrate + NADP+ <=> 2-Oxoglutarate + CO2 + NADPH + H+ (R00267, EC 1.1.1.42). Catalysed by isocitrate dehydrogenase: 131240875, 131240876, 131234448. Alternatively: Isocitrate + NAD+ <=> 2-Oxoglutarate + CO2 + NADH + H+ (R00709, EC 1.1.1.41). Catalysed by isocitrate dehydrogenase (NAD+): 131253066, 131229518, 131230403.

## Pyruvate oxidation, pyruvate => acetyl-CoA (module M00307, complete in this genome)
1) Pyruvate + Thiamin diphosphate => 2-(alpha-Hydroxyethyl)thiamine diphosphate. Pyruvate + Thiamin diphosphate <=> 2-(alpha-Hydroxyethyl)thiamine diphosphate + CO2 (R00014, EC 1.2.4.1). Catalysed by pyruvate dehydrogenase E1 component subunit alpha: 131248649, 131256712, 131232723; pyruvate dehydrogenase E1 component subunit beta: 131220704, 131239379.
2) 2-(alpha-Hydroxyethyl)thiamine diphosphate + Enzyme N6-(lipoyl)lysine <=> [Dihydrolipoyllysine-residue acetyltransferase] S-acetyldihydrolipoyllysine + Thiamin diphosphate (R03270, EC 1.2.4.1). Catalysed by pyruvate dehydrogenase E1 component subunit alpha: 131248649, 131256712, 131232723; pyruvate dehydrogenase E1 component subunit beta: 131220704, 131239379.
3) [Dihydrolipoyllysine-residue acetyltransferase] S-acetyldihydrolipoyllysine <=> Acetyl-CoA + Enzyme N6-(dihydrolipoyl)lysine. Acetyl-CoA + Enzyme N6-(dihydrolipoyl)lysine <=> CoA + [Dihydrolipoyllysine-residue acetyltransferase] S-acetyldihydrolipoyllysine (R02569, EC 2.3.1.12). Catalysed by pyruvate dehydrogenase E2 component (dihydrolipoyllysine-residue acetyltransferase): 131239227, 131251914, 131258074, 131217630, 131234372.
  Alternative to steps 1-3: Pyruvate => Acetyl-CoA. Pyruvate + CoA + NAD+ <=> Acetyl-CoA + CO2 + NADH + H+ (R00209, EC 1.2.1.104). Catalysed by pyruvate dehydrogenase E1 component subunit alpha: 131248649, 131256712, 131232723; pyruvate dehydrogenase E1 component subunit beta: 131220704, 131239379; dihydrolipoyl dehydrogenase: 131224778, 131225910, 131230859; pyruvate dehydrogenase E2 component (dihydrolipoyllysine-residue acetyltransferase): 131239227, 131251914, 131258074, 131217630, 131234372.
4) Enzyme N6-(dihydrolipoyl)lysine <=> Enzyme N6-(lipoyl)lysine. Enzyme N6-(dihydrolipoyl)lysine + NAD+ <=> Enzyme N6-(lipoyl)lysine + NADH + H+ (R07618, EC 1.8.1.4). Catalysed by dihydrolipoyl dehydrogenase: 131224778, 131225910, 131230859.

## Citrate cycle (TCA cycle, Krebs cycle) (module M00009, partly present)
1) Acetyl-CoA + Oxaloacetate <=> Citrate. Reaction R00351 (131219475, 131222378, 131240932, 131245485), as in step 1 of module M00010.
2) Citrate <=> Isocitrate. Reaction R01325 (131237214, 131226125, 131240291), as in step 2 of module M00010. Then: Reaction R01900 (131237214, 131226125, 131240291), as in step 2 of module M00010. Alternatively: Reaction R01324 (131237214, 131226125, 131240291), as in step 2 of module M00010.
3) Isocitrate => 2-Oxoglutarate. Reaction R01899 (131240875, 131240876, 131234448), as in step 3 of module M00010. Then: Reaction R00268 (131240875, 131240876, 131234448), as in step 3 of module M00010. Alternatively: Reaction R00267 (131240875, 131240876, 131234448), as in step 3 of module M00010. Alternatively: Reaction R00709 (131253066, 131229518, 131230403), as in step 3 of module M00010.
4) 2-Oxoglutarate + Enzyme N6-(lipoyl)lysine => [Dihydrolipoyllysine-residue succinyltransferase] S-succinyldihydrolipoyllysine. 2-Oxoglutarate + Thiamin diphosphate <=> 3-Carboxy-1-hydroxypropyl-ThPP + CO2 (R00621, EC 1.2.4.2). Catalysed by 2-oxoglutarate dehydrogenase E1 component: 131252997, 131243620. Then: 3-Carboxy-1-hydroxypropyl-ThPP + Enzyme N6-(lipoyl)lysine <=> [Dihydrolipoyllysine-residue succinyltransferase] S-succinyldihydrolipoyllysine + Thiamin diphosphate (R03316, EC 1.2.4.2). Catalysed by 2-oxoglutarate dehydrogenase E1 component: 131252997, 131243620. Alternatively: 2-Oxoglutarate + Enzyme N6-(lipoyl)lysine <=> [Dihydrolipoyllysine-residue succinyltransferase] S-succinyldihydrolipoyllysine + CO2 (R01700, EC 1.2.4.2). Catalysed by 2-oxoglutarate dehydrogenase E1 component: 131252997, 131243620.
5) [Dihydrolipoyllysine-residue succinyltransferase] S-succinyldihydrolipoyllysine <=> Succinyl-CoA + Enzyme N6-(dihydrolipoyl)lysine. Succinyl-CoA + Enzyme N6-(dihydrolipoyl)lysine <=> CoA + [Dihydrolipoyllysine-residue succinyltransferase] S-succinyldihydrolipoyllysine (R02570, EC 2.3.1.61). Catalysed by 2-oxoglutarate dehydrogenase E2 component (dihydrolipoamide succinyltransferase): 131246684.
6) Enzyme N6-(dihydrolipoyl)lysine <=> Enzyme N6-(lipoyl)lysine. Reaction R07618 (131224778, 131225910, 131230859), as in step 4 of module M00307.
7) Succinyl-CoA <=> Succinate. GTP + Succinate + CoA <=> GDP + Orthophosphate + Succinyl-CoA (R00432, EC 6.2.1.4). Catalysed by succinyl-CoA synthetase alpha subunit: 131236831, 131242921; succinyl-CoA synthetase beta subunit: 131240439, 131245846. Alternatively: ITP + Succinate + CoA <=> IDP + Orthophosphate + Succinyl-CoA (R00727, EC 6.2.1.4). Catalysed by succinyl-CoA synthetase alpha subunit: 131236831, 131242921; succinyl-CoA synthetase beta subunit: 131240439, 131245846.
8) Succinate <=> Fumarate. Quinone + Succinate <=> Hydroquinone + Fumarate (R02164, EC 1.3.5.1). Catalysed by succinate dehydrogenase (ubiquinone) flavoprotein subunit: 131229791; succinate dehydrogenase (ubiquinone) iron-sulfur subunit: 131238028, 131240778.
9) Fumarate <=> (S)-Malate. (S)-Malate <=> Fumarate + H2O (R01082, EC 4.2.1.2). Catalysed by fumarate hydratase, class II: 131225214.
10) (S)-Malate <=> Oxaloacetate. (S)-Malate + NAD+ <=> Oxaloacetate + NADH + H+ (R00342, EC 1.1.1.37). Catalysed by malate dehydrogenase: 131240374, 131233893, 131245896; malate dehydrogenase: 131218790, 131250848, 131250849, 131228598, 131241065, 131242074, 131242075, 131245341, 131218597.

## Further reactions
  Acetyl-CoA + Oxaloacetate <=> Citrate. ATP + Citrate + CoA <=> ADP + Orthophosphate + Acetyl-CoA + Oxaloacetate (R00352, EC 2.3.3.8). Catalysed by ATP citrate (pro-S)-lyase: 131225125, 131225323, 131231290, 131231883.
  Oxaloacetate => Phosphoenolpyruvate. ATP + Oxaloacetate <=> ADP + Phosphoenolpyruvate + CO2 (R00341, EC 4.1.1.49). Catalysed by phosphoenolpyruvate carboxykinase (ATP): 131218775, 131229218.

## Compounds on the reference map, across all species
Pyruvate; Acetyl-CoA; 2-Oxoglutarate; Oxaloacetate; Succinate; Thiamin diphosphate; Phosphoenolpyruvate; Succinyl-CoA; Fumarate; (S)-Malate; Citrate; Isocitrate; cis-Aconitate; 2-(alpha-Hydroxyethyl)thiamine diphosphate; Oxalosuccinate; 3-Carboxy-1-hydroxypropyl-ThPP; Enzyme N6-(lipoyl)lysine; Enzyme N6-(dihydrolipoyl)lysine; [Dihydrolipoyllysine-residue succinyltransferase] S-succinyldihydrolipoyllysine; [Dihydrolipoyllysine-residue acetyltransferase] S-acetyldihydrolipoyllysine

## Modules complete in this genome
  Citrate cycle, first carbon oxidation, oxaloacetate => 2-oxoglutarate (M00010)
  Gluconeogenesis, oxaloacetate => fructose-6P (M00003)
  Pyruvate oxidation, pyruvate => acetyl-CoA (M00307)

## Related pathways
  Glycolysis / Gluconeogenesis; Ascorbate and aldarate metabolism; Fatty acid biosynthesis; Fatty acid elongation; Fatty acid degradation; Oxidative phosphorylation; Arginine biosynthesis; Alanine, aspartate and glutamate metabolism; Valine, leucine and isoleucine degradation; Tyrosine metabolism; D-Amino acid metabolism; Glyoxylate and dicarboxylate metabolism
